DNA replication - Acidithiobacillus sp. YTS05
KEGG pathway aciy03030
Organism: Acidithiobacillus sp. YTS05 (Prokaryotes > Bacteria > other Pseudomonadota > Acidithiobacillus)
The steps and any description are KEGG's general ones. This genome's genes are matched to them by orthology.
Class: Genetic Information Processing > Replication and repair

[Genes]
* MQE22_05245: 3'-5' exoribonuclease [K02342; EC 2.7.7.7]
* dnaQ (MQE22_10145): DNA polymerase III subunit epsilon [K02342; EC 2.7.7.7]
* dnaE (MQE22_07330): DNA polymerase III subunit alpha [K02337; EC 2.7.7.7]
* dnaX (MQE22_06085): DNA polymerase III subunit gamma/tau [K02343; EC 2.7.7.7]
* dnaB (MQE22_02110): replicative DNA helicase [K02314; EC 5.6.2.3]
* ssb (MQE22_02065): single-stranded DNA-binding protein [K03111]
* ssb (MQE22_08680): single-stranded DNA-binding protein [K03111]
* ssb (MQE22_13145): single-stranded DNA-binding protein [K03111]
* rnhA (MQE22_10150): ribonuclease HI [K03469; EC 3.1.26.4]
* MQE22_07335: ribonuclease HII [K03470; EC 3.1.26.4]
* polA (MQE22_12510): DNA polymerase I [K02335; EC 2.7.7.7]
* ligA (MQE22_07775): NAD-dependent DNA ligase LigA [K01972; EC 6.5.1.2]
